thiamine diphosphate biosynthesis IV (eukaryotes)

Organism: Zea mays CML228
Source: MaizeGDB_E2P2_CML228 E2P2 pathway table (computationally predicted pathway/genome database)

Identifier: PWY-6908
Synonyms: thiamin diphosphate biosynthesis IV (eukaryotes); vitamin B1 biosynthesis IV (eukaryotes); thiamine diphosphate biosynthesis (plants)
Pathway class: Thiamine Diphosphate Biosynthesis
Linked pathways: 4-amino-2-methyl-5-(diphosphooxymethyl)pyrimidine -> 4-amino-2-methyl-5-diphosphomethylpyrimidine biosynthesis II; 4-methyl-5-(2-phosphooxyethyl)thiazole -> thiazole biosynthesis III
Evidence in the reference record: computational

Summary (from the reference record of this pathway):
General Background Thiamine diphosphate, also known as vitamin B1, is known to play a fundamental role in energy metabolism. It is an essential cofactor for a variety of enzymes such as transketolase, pyruvate dehydrogenase, pyruvate decarboxylase, and α-ketoglutarate dehydrogenase [PMID 15326535]. Its discovery followed from the original early research on the anti-beriberi factor found in rice bran. Beriberi, a neurological disease, was particularly prevalent in Asia, where the refining of rice resulted in the removal of the thiamine-containing husk. Thiamine is synthesized de novo by microorganisms, plants and some lower eukaryotes (e.g. Plasmodium), but not by higher eukaryotes, which must obtain it through their diet. About This Pathway Thiamine biosynthesis is composed of the separate formation of the pyrimidine and thiazole moieties, which are subsequently coupled to form thiamine phosphate (see thiamine diphosphate biosynthesis II (Bacillus)). This pathway describes the last part of the thiamine biosynthesis pathway in Staphylococcus aureus - the coupling of the two moieties of thiamine, the thiazole and the pyrimidine, forming thiamine phosphate, and its phosphorylation to the biologically active form, thiamine diphosphate. While most bacteria achieve this phosphorylation in a single step, catalyzed by thiamine monophosphate kinase (thiL) (see thiamine diphosphate biosynthesis II (Bacillus)), eukaryotes lack that enzyme and instead utilize a pathway where thiamine phosphate is first dephosphorylated to thiamine, which is then diphosphorylated to thiamine diphosphate (see superpathway of thiamine diphosphate biosynthesis III (eukaryotes)) [PMID 19888457]. The first step in this pathway is catalyzed in Arabidopsis by the TH1 gene product, a multifunctional, chloroplast-localized protein capable of catalyzing several sequential steps in thiamine (vitamin B1) biosynthesis [PMID 17174261, 16666289]. The next step, Thiamine phosphate phosphatase, has been detected in partially purified Arabidopsis extracts, and was associated with a low molecular weight (~10 kD) protein [PMID 16666289]. However, the exact identity of this enzyme is still not known. The last step in the pathway is catalyzed in Arabidopsis by two similar cytosolic proteins, TPK1 and TPK2 [PMID 17611796]. The subcellular compartmentalization of thiamine biosynthesis is a subject of on-going investigation. While the Arabidopsis proteins TH1, ThiC, and TH1, which catalyze the early parts of the pathway, all localize to the chloroplasts [PMID 18048325, 18332905, 17174261, 11575719], the downstream TPK1 and TPK2 enzymes are both cytosolic in Arabidopsis [PMID 17611796], suggesting that intermediates in the vitamin B1 biosynthesis pathway may need to be transported out of organelles for TPP synthesis to be completed.

Reactions in order:
1. 4-methyl-5-(2-phosphooxyethyl)thiazole + 4-amino-2-methyl-5-(diphosphooxymethyl)pyrimidine + H+ => thiamine phosphate + diphosphate (EC 2.5.1.3; THI-P-SYN-RXN)
   enzyme: thiamine phosphate synthase, encoded by Zm00022ab140220, Zm00022ab237930, Zm00022ab269840, Zm00022ab392520
2. thiamine phosphate + H2O => thiamine + phosphate (EC 3.1.3.100; RXNQT-4191)
   enzyme: thiamine phosphate phosphatase, encoded by Zm00022ab162790, Zm00022ab363820
3. thiamine + ATP => H+ + thiamine diphosphate + AMP (EC 2.7.6.2; THIAMIN-PYROPHOSPHOKINASE-RXN)
   enzyme: thiamine diphosphokinase, encoded by Zm00022ab133250, Zm00022ab143920, Zm00022ab290150, Zm00022ab315430

Genes (10): Zm00022ab140220, Zm00022ab237930, Zm00022ab269840, Zm00022ab392520, Zm00022ab162790, Zm00022ab363820, Zm00022ab133250, Zm00022ab143920, Zm00022ab290150, Zm00022ab315430
